Vitamins and Cofactor Biosynthesis in Sphingobacterium paucimobilis HER1398
Subsystem of EMBL GEMs Sphingobacterium paucimobilis HER1398, a genome-scale metabolic model of Sphingobacterium paucimobilis HER1398. It holds 9 reactions and 8 genes.
The model file names no subsystems; reactions are grouped by the subsystem or pathway that their identifiers have in BiGG, VMH, KEGG or MetaCyc, so a group may be only a fragment of its pathway.

1. Oxygen Independent coproporphyrinogen-III oxidase (CPPPGOAN2)
   2 S-Adenosyl-L-methionine + Coproporphyrinogen III + 2 Nicotinamide adenine dinucleotide phosphate - reduced + 2 Ferredoxin (oxidized form 4:2) → 2 CO2 + 2 5'-Deoxyadenosine + 2 H+ + 2 L-Methionine + 2 Nicotinamide adenine dinucleotide phosphate + Protoporphyrinogen IX + 2 Ferredoxin (reduced form 4:2)  (cytosol)
   Genes: WP_021071105.1

2. Futalosine synthase (FUTS)
   Chorismate + H+ + IMP + Phosphoenolpyruvate → CO2 + 2 Phosphate + Pyruvate + Futalosine  (cytosol)
   Genes: WP_021070713.1

3. Futalosine hydrolase (FUTH), EC 3.2.2.26
   H2O + Futalosine → Hypoxanthine + De-hypoxanthine futalosine  (cytosol)
   Genes: WP_021071013.1

4. Dehypoxanthinylfutalosine cyclase (DHXFUTC)
   2 S-Adenosyl-L-methionine + 2 Flavodoxin reduced + De-hypoxanthine futalosine → 2 5'-Deoxyadenosine + 2 Flavodoxin semi oxidized + 2 L-Methionine + Cyclic de-hypoxanthine futalosine  (cytosol)
   Genes: WP_021070715.1 or WP_021072260.1

5. 1,4-dihydroxy-6-naphthoate synthase (DHNAS)
   Cyclic de-hypoxanthine futalosine → 1,4-Dihydroxy-2-naphthoate + D-Glyceraldehyde  (cytosol)
   Genes: WP_021069573.1

6. Hydroxymethylpyrimidine kinase (CTP) (HMPK2)
   4-Amino-5-hydroxymethyl-2-methylpyrimidine + CTP → 4-Amino-2-methyl-5-phosphomethylpyrimidine + CDP + H+  (cytosol)
   Genes: WP_021070391.1

7. Hydroxymethylpyrimidine kinase (UTP) (HMPK3)
   4-Amino-5-hydroxymethyl-2-methylpyrimidine + UTP → 4-Amino-2-methyl-5-phosphomethylpyrimidine + H+ + UDP  (cytosol)
   Genes: WP_021070391.1

8. Hydroxymethylpyrimidine kinase (GTP) (HMPK4)
   4-Amino-5-hydroxymethyl-2-methylpyrimidine + GTP → 4-Amino-2-methyl-5-phosphomethylpyrimidine + GDP + H+  (cytosol)
   Genes: WP_021070391.1

9. Phosphopantothenate-cysteine ligase (PPNCL), EC 6.3.2.5
   D-4'-Phosphopantothenate + CTP + L-Cysteine → N-((R)-4-Phosphopantothenoyl)-L-cysteine + CDP + H+ + Phosphate  (cytosol)
   Genes: WP_021068339.1